Organism: Homo sapiens

Predicted complexes listed under this subunit:
- [this subunit], BCAN [hu.MAP3]
- [this subunit], ZMYM1 [hu.MAP3]
- [this subunit], ZMYM1, BCAN [hu.MAP3]
- [this subunit], PSME1, PSME2 [hu.MAP2]
- [this subunit], ZMYM1, CACYBP [hu.MAP3]
- [this subunit], GALE, NUDCD1, DHX33, USP36 [Compleat, NetworkBlast]
- MPHOSPH10, [this subunit], IMP4, IMP3, TAGLN3 [Compleat, NetworkBlast]
- NUDT21, [this subunit], DHODH, CPSF6, TP63, WWOX [Compleat, NetworkBlast]
- NUDT21, [this subunit], CPSF6, BACH2, TP63, WWOX [Compleat, NetworkBlast]
- ZBTB39, NUDT21, [this subunit], CPSF6, TP63, WWOX [Compleat, NetworkBlast]
- NUDT21, [this subunit], CPSF6, MRPL51, IP6K1, TP63 [Compleat, NetworkBlast]
- NPHS1, PTCD1, [this subunit], HSPA14, NPHS2, TAGLN3 [Compleat, NetworkBlast]
- CIAO1, [this subunit], ACSF2, CIAO2A, RTEL1, CIAO2B [Compleat, NetworkBlast]
- NUDT21, [this subunit], EEF1A1, CPSF6, ARFGAP2, TP63 [Compleat, NetworkBlast]
- [this subunit], MRPL58, MRPL51, MRPL47, MRPL39, CIZ1 [Compleat, NetworkBlast]
- TCERG1, NUDT21, [this subunit], CPSF6, FOXRED1, WWOX [Compleat, NetworkBlast]
- [this subunit], MRPL58, MRPL51, MRPL47, MRPL17, CIZ1 [Compleat, NetworkBlast]
- NPHS1, PTCD1, [this subunit], HSPA14, SH3KBP1, NPHS2 [Compleat, NetworkBlast]
- TCERG1, NUDT21, SFPQ, [this subunit], CPSF6, WWOX, DOLK [Compleat, NetworkBlast]
- TCERG1, NUDT21, DCTD, [this subunit], CPSF6, TP63, WWOX [Compleat, NetworkBlast]
- TCERG1, NUDT21, [this subunit], CPSF6, UPP1, TP63, WWOX [Compleat, NetworkBlast]
- ATP6V1B2, ATP6V1A, [this subunit], SCARB2, AP3S1, ATAD3A [Compleat, NetworkBlast]
- TCERG1, NUDT21, [this subunit], CPSF6, ERP44, TP63, WWOX [Compleat, NetworkBlast]
- ATP6V1B2, ATP6V1A, [this subunit], SCARB2, ATAD3B, AP3S1 [Compleat, NetworkBlast]
- TCERG1, NUDT21, [this subunit], CPSF6, IP6K1, TP63, WWOX [Compleat, NetworkBlast]
- P4HB, PDIA3, [this subunit], ERO1B, MOSPD2, ERO1A, ERP44 [Compleat, NetworkBlast]
- P4HB, PDIA3, [this subunit], ERO1B, ERO1A, ERP44, TAGLN3 [Compleat, NetworkBlast]
- TCERG1, NUDT21, IMPDH1, [this subunit], CPSF6, TP63, WWOX [Compleat, NetworkBlast]
- LAMA5, LAMB1, LAMC1, GTF2H1, [this subunit], LRP1, ORMDL3 [Compleat, NetworkBlast]
- PIK3C2A, EIF3J, [this subunit], MLH1, PMS2, SPTAN1, ATAD3A [Compleat, NetworkBlast]
- PIK3C2A, ABLIM1, [this subunit], MLH1, PMS2, SPTAN1, ATAD3A [Compleat, NetworkBlast]
- PGP, LAMA5, SPRY2, LAMB1, LAMC1, [this subunit], LAMB2, LRP1 [Compleat, NetworkBlast]
- LAMA5, SPRY2, LAMB1, LAMC1, CBL, [this subunit], LRP1, NUP210 [Compleat, NetworkBlast]
- PGP, LAMA5, SPRY2, LAMB1, LAMC1, [this subunit], LRP1, GPR158 [Compleat, NetworkBlast]
- EPRS1, [this subunit], QARS1, AIMP1, AIMP2, KARS1, MTMR8, MTMR9 [Compleat, NetworkBlast]
- LAMA5, SPRY2, LAMB1, LAMC1, [this subunit], LRP1, BIRC3, UBE2Q2 [Compleat, NetworkBlast]
- ATP6AP2, MAPK1, [this subunit], ATP6V0D1, VMA21, VMA12, ATP6V0A1 [Compleat, NetworkBlast]
- LAMA5, SPRY2, LAMB1, LAMC1, [this subunit], LRP1, ORMDL3, NUP210 [Compleat, NetworkBlast]
- DLAT, ATP5PF, TCEA1, [this subunit], CDC73, CTR9, PAF1, LEO1, PNPO [Compleat, NetworkBlast]
- TRAPPC3, [this subunit], TRAPPC6B, ATAD3A, TRAPPC4, CRYL1, TRAPPC1 [Compleat, NetworkBlast]
- LAMA5, SPRY2, LAMB1, LAMC1, [this subunit], LRP1, NUP210, CDK5RAP1 [Compleat, NetworkBlast]
- TRAPPC3, [this subunit], ATAD3B, TRAPPC6B, TRAPPC4, CRYL1, TRAPPC1 [Compleat, NetworkBlast]
- ATP6AP2, [this subunit], ATP6V0D1, VMA21, KIAA2013, VMA12, ATP6V0A1 [Compleat, NetworkBlast]
- [this subunit], MRPL58, EIF4H, MRPL23, MRPL30, MRPL38, MRPL37, MRPL18, MRPL47, MRPS30, CIZ1 [Compleat, NetworkBlast]
- CHMP2A, VPS4B, STAMBP, [this subunit], IST1, CHMP1B, DYM, MIB2, CHMP4B, CYP4F11, CHMP2B, CHMP3 [Compleat, NetworkBlast]
- CHMP2A, VPS4B, STAMBP, [this subunit], IST1, CYP4F3, LSM12, CHMP1B, DYM, CHMP4B, CHMP2B, CHMP3 [Compleat, NetworkBlast]
- CHMP2A, VPS4B, STAMBP, [this subunit], IST1, ODR4, CHMP1B, MIB2, CHMP4B, CYP4F12, CHMP2B, CHMP3 [Compleat, NetworkBlast]
- CHMP2A, VPS4B, STAMBP, [this subunit], IST1, LSM12, CYP4F22, CHMP1B, MIB2, CHMP4B, CHMP2B, CHMP3 [Compleat, NetworkBlast]
- ZBED1, UCHL3, CYP3A5, PPIB, PRDX6, GPX4, [this subunit], ECI1, MARCKSL1, GSTO1, SH3BGRL3, ISYNA1, TAGLN3 [Compleat, NetworkBlast]
- SOD1, FABP3, P4HB, ENO2, TPT1, FKBP2, CALR, PDIA3, [this subunit], MRPS11, SDE2, SH3BGRL3, NUFIP1, TAGLN3 [Compleat, NetworkBlast]
- TSPO, HSBP1, LDHA, ETFA, STOM, DDOST, [this subunit], SSR4, HSD17B12, LPCAT3, SLC27A4, TOMM22, TECR, SSR3 [Compleat, NetworkBlast]

Subunit: CTRL